NADH dehydrogenase in Brachyspira intermedia PWSA

Genome GCF_000223215.1 (Spirochaetota); 4 of 15 orthologous groups present.

- NuoG, NADH dehydrogenase/NADH:ubiquinone oxidoreductase 75 kD subunit (chain G) (COG1034; EC 7.1.1.2): BINT_RS01875 (WP_014486868.1, 465 aa)
- NuoI, Formate hydrogenlyase subunit 6/NADH:ubiquinone oxidoreductase 23 kD subunit (chain I) (COG1143; EC 7.1.1.2): BINT_RS04180 (WP_014487309.1, 376 aa), BINT_RS13575 (WP_014489141.1, 77 aa)
- NuoF, NADH:ubiquinone oxidoreductase, NADH-binding 51 kD subunit (chain F) (COG1894; EC 7.1.1.2): BINT_RS01870 (WP_014486867.1, 387 aa), BINT_RS03610 (WP_014487196.1, 562 aa)
- NuoE, NADH:ubiquinone oxidoreductase 24 kD subunit (chain E) (COG1905; EC 7.1.1.2): BINT_RS01865 (WP_014486866.1, 89 aa), BINT_RS03615 (WP_014487197.1, 164 aa)
Not found in this genome: NuoB (COG0377), NuoD (COG0649), NuoK (COG0713), NuoA (COG0838), NuoJ (COG0839), NuoC (COG0852), NuoH (COG1005), NuoN (COG1007), NuoM (COG1008), NuoL (COG1009), NDUFA12 (COG3761)
